N(7)-methylguanine-tRNA biosynthesis in Zygosaccharomyces bailii CLIB 213

Class: tRNA modification. Proteins placed by automatic annotation (unreviewed entries).

Member: tRNA (guanine(46)-N(7))-methyltransferase (EC 2.1.1.33). Genes: TRM8 (BN860_14576g, A0A8J2T3N2)
  guanosine(46) in tRNA + S-adenosyl-L-methionine = N(7)-methylguanosine(46) in tRNA + S-adenosyl-L-homocysteine [RHEA:42708]
Other members. Genes: BN860_12376g (A0A8J2T6K2)
